Organism: Natronococcus pandeyae. Proteins placed by automatic annotation (unreviewed entries).

Sub-pathway: L-alanine and anthranilate from L-kynurenine
Step 1 of 1: kynureninase (EC 3.7.1.3). Genes: kynU (CV102_02555, A0A8J8Q8H8)
  L-kynurenine + H2O = anthranilate + L-alanine + H(+) [RHEA:16813]
  3-hydroxy-L-kynurenine + H2O = 3-hydroxyanthranilate + L-alanine + H(+) [RHEA:25143]

Pathway: L-kynurenine degradation (amino-acid degradation) in Natronococcus pandeyae.
